Naphthalene degradation in Chryseobacterium mucoviscidosis
Subsystem of 1945581.3 (emmamglass/ProbioticsAndWomensHealth), a genome-scale metabolic model of Chryseobacterium mucoviscidosis. It holds 5 reactions and 3 genes.
The model file names no subsystems; reactions are grouped by the subsystem or pathway that their identifiers have in BiGG, VMH, KEGG or MetaCyc, so a group may be only a fragment of its pathway.
Identifiers like afa:UZ73_10775 are KEGG genes, often of other species, which seem to stand in for this genome's matching genes.

reaction | equation | compartment | EC | gene rule | PMID
Salicylate,Nadh:Oxygen Oxidoreductase (1-Hydroxylating,Decarboxylating) | m-Cresotic acid + NADH + O2 + 2 H+ → H2O + NAD + CO2 + 4-Methylcatechol | cytosol | 1.14.13.1 | afa:UZ73_10775 | -
Salicylate,Nadh:Oxygen Oxidoreductase (1-Hydroxylating,Decarboxylating) | 3-Methylsalicylate + NADH + O2 + 2 H+ → H2O + NAD + CO2 + 3-Methylcatechol | cytosol | 1.14.13.1 | afa:UZ73_10775 | -
Salicylate,Nadh:Oxygen Oxidoreductase (1-Hydroxylating,Decarboxylating) | 4-Hydroxymethylsalicylate + NADH + O2 + 2 H+ → 4-Hydroxymethylcatechol + H2O + NAD + CO2 | cytosol | 1.14.13.1 | afa:UZ73_10775 | -
Alcohol:Nad+ Oxidoreductase | (2-Naphthyl)methanol + NAD ⇌ 2-Naphthaldehyde + NADH + H+ | cytosol | 1.1.1.1 | bli:BL00199 or ncl:C5F47_06625 | -
1-Hydroxymethylnaphthalene:Nad+ Oxidoreductase | 1-Naphthalenemethanol + NAD ⇌ 1-Naphthaldehyde + NADH + H+ | cytosol | 1.1.1.1 | bli:BL00199 or ncl:C5F47_06625 | -